Gluconeogenesis in Herbaspirillum aquaticum

Class: Carbohydrate biosynthesis. Proteins placed by automatic annotation (unreviewed entries).

Member: phosphoenolpyruvate carboxykinase (GTP) (EC 4.1.1.32). Genes: pckG (CEJ45_10580, A0A225SU17)
  oxaloacetate + GTP = phosphoenolpyruvate + GDP + CO2 [RHEA:10388]
Member: pyruvate, water dikinase (EC 2.7.9.2). Genes: CEJ45_03765 (A0A225SZB3)
  pyruvate + ATP + H2O = phosphoenolpyruvate + AMP + phosphate + 2 H(+) [RHEA:11364]
Member: glucose-6-phosphate isomerase (EC 5.3.1.9). Genes: pgi (CEJ45_11750, A0A225SUJ3), pgi (CEJ45_06700, A0A225SWY8)
  alpha-D-glucose 6-phosphate = beta-D-fructose 6-phosphate [RHEA:11816]
Member: triose-phosphate isomerase (EC 5.3.1.1). Genes: tpiA (CEJ45_05470, A0A225T1B5)
  D-glyceraldehyde 3-phosphate = dihydroxyacetone phosphate [RHEA:18585]
